Organism: Borborobacter arsenicus. Proteins placed by automatic annotation (unreviewed entries).

Sub-pathway: N-formimidoyl-L-glutamate from L-histidine
Step 1 of 3: histidine ammonia-lyase (EC 4.3.1.3). Genes: hutH (EET67_07725, A0A432V8M8)
  L-histidine = trans-urocanate + NH4(+) [RHEA:21232]
Step 2 of 3: urocanate hydratase (EC 4.2.1.49). Genes: hutU (EET67_07715, A0A432V8N3)
  4-imidazolone-5-propanoate = trans-urocanate + H2O [RHEA:13101]
Step 3 of 3: imidazolonepropionase (EC 3.5.2.7). Genes: hutI (EET67_07730, A0A432V8N7)
  4-imidazolone-5-propanoate + H2O = N-formimidoyl-L-glutamate [RHEA:23660]

Pathway: L-histidine degradation into L-glutamate (amino-acid degradation) in Borborobacter arsenicus.
